# Purine metabolism - Corynebacterium frankenforstense
KEGG pathway cfk00230
Organism: Corynebacterium frankenforstense (Prokaryotes > Bacteria > Actinomycetota > Corynebacterium)
Genes are placed on KEGG's reference pathway by orthology. The organism may not use every step.
Class: Metabolism > Nucleotide metabolism

## Guanine ribonucleotide biosynthesis, IMP => GDP,GTP (module M00050, complete in this genome)
1. IMP => Xanthosine 5'-phosphate. IMP + NAD+ + H2O <=> Xanthosine 5'-phosphate + NADH + H+ (R01130, EC 1.1.1.205). Catalysed by IMP dehydrogenase: CFRA_02440, CFRA_02445.
2. Xanthosine 5'-phosphate => GMP. ATP + Xanthosine 5'-phosphate + Ammonia <=> AMP + Diphosphate + GMP (R01230, EC 6.3.5.2). Catalysed by GMP synthase (glutamine-hydrolysing): CFRA_02465. Alternatively: ATP + Xanthosine 5'-phosphate + L-Glutamine + H2O <=> AMP + Diphosphate + GMP + L-Glutamate (R01231, EC 6.3.5.2). Catalysed by GMP synthase (glutamine-hydrolysing): CFRA_02465.
3. GMP <=> GDP. ATP + GMP <=> ADP + GDP (R00332, EC 2.7.4.8). Catalysed by guanylate kinase: CFRA_05380.
4. GDP <=> GTP. ATP + GDP <=> ADP + GTP (R00330, EC 2.7.4.6). Catalysed by nucleoside-diphosphate kinase: CFRA_09060.

## Adenine ribonucleotide biosynthesis, IMP => ADP,ATP (module M00049, complete in this genome)
1. IMP => N6-(1,2-Dicarboxyethyl)-AMP. GTP + IMP + L-Aspartate <=> GDP + Orthophosphate + N6-(1,2-Dicarboxyethyl)-AMP (R01135, EC 6.3.4.4). Catalysed by adenylosuccinate synthase: CFRA_10560.
2. N6-(1,2-Dicarboxyethyl)-AMP => AMP. N6-(1,2-Dicarboxyethyl)-AMP <=> Fumarate + AMP (R01083, EC 4.3.2.2). Catalysed by adenylosuccinate lyase: CFRA_10070.
3. AMP <=> ADP. ATP + AMP <=> 2 ADP (R00127, EC 2.7.4.3). Catalysed by adenylate kinase: CFRA_02185.
4. ADP <=> ATP. ATP + NDP <=> ADP + Nucleoside triphosphate (R00331, EC 2.7.4.6). Catalysed by nucleoside-diphosphate kinase: CFRA_09060.

## Deoxyribonucleotide biosynthesis, ADP/GDP/CDP/UDP => dATP/dGTP/dCTP/dUTP (module M00053, complete in this genome)
1. ADP => dADP. dADP + Thioredoxin disulfide + H2O <=> Thioredoxin + ADP (R02017, EC 1.17.4.1). Catalysed by ribonucleoside-diphosphate reductase alpha chain: CFRA_09700; ribonucleoside-diphosphate reductase beta chain: CFRA_09690.
2. dADP <=> dATP. ATP + dADP <=> ADP + dATP (R01137, EC 2.7.4.6). Catalysed by nucleoside-diphosphate kinase: CFRA_09060.
3. New starting compound: GDP => dGDP. dGDP + Thioredoxin disulfide + H2O <=> GDP + Thioredoxin (R02019, EC 1.17.4.1). Catalysed by ribonucleoside-diphosphate reductase alpha chain: CFRA_09700; ribonucleoside-diphosphate reductase beta chain: CFRA_09690.
4. dGDP <=> dGTP. ATP + dGDP <=> ADP + dGTP (R01857, EC 2.7.4.6). Catalysed by nucleoside-diphosphate kinase: CFRA_09060.
5. New starting compound: CDP => dCDP. dCDP + Thioredoxin disulfide + H2O <=> Thioredoxin + CDP (R02024, EC 1.17.4.1). Catalysed by ribonucleoside-diphosphate reductase alpha chain: CFRA_09700; ribonucleoside-diphosphate reductase beta chain: CFRA_09690.
6. dCDP => dCTP. ATP + dCDP <=> ADP + dCTP (R02326, EC 2.7.4.6). Catalysed by nucleoside-diphosphate kinase: CFRA_09060.
7. New starting compound: UDP => dUDP. dUDP + Thioredoxin disulfide + H2O <=> Thioredoxin + UDP (R02018, EC 1.17.4.1). Catalysed by ribonucleoside-diphosphate reductase alpha chain: CFRA_09700; ribonucleoside-diphosphate reductase beta chain: CFRA_09690.
8. dUDP => dUTP. ATP + dUDP <=> ADP + dUTP (R02331, EC 2.7.4.6). Catalysed by nucleoside-diphosphate kinase: CFRA_09060.

## De novo purine biosynthesis, PRPP + glutamine => IMP (module M00048, partly present)
1. 5-Phospho-alpha-D-ribose 1-diphosphate + L-Glutamine => 5-Phosphoribosylamine. Reaction R01072. No gene is listed for this step.
2. 5-Phosphoribosylamine => 5'-Phosphoribosylglycinamide. ATP + 5-Phosphoribosylamine + Glycine <=> ADP + Orthophosphate + 5'-Phosphoribosylglycinamide (R04144, EC 6.3.4.13). Catalysed by phosphoribosylamine---glycine ligase: CFRA_10080.
3. 5'-Phosphoribosylglycinamide => 5'-Phosphoribosyl-N-formylglycinamide. 10-Formyltetrahydrofolate + 5'-Phosphoribosylglycinamide <=> Tetrahydrofolate + 5'-Phosphoribosyl-N-formylglycinamide (R04325, EC 2.1.2.2). Catalysed by phosphoribosylglycinamide formyltransferase 1: CFRA_03515. Alternatively: Formate + ATP + 5'-Phosphoribosylglycinamide <=> ADP + Orthophosphate + 5'-Phosphoribosyl-N-formylglycinamide (R06974, EC 6.3.1.21). Catalysed by phosphoribosylglycinamide formyltransferase 2: CFRA_10545.
4. 5'-Phosphoribosyl-N-formylglycinamide => 2-(Formamido)-N1-(5'-phosphoribosyl)acetamidine. ATP + 5'-Phosphoribosyl-N-formylglycinamide + L-Glutamine + H2O <=> ADP + Orthophosphate + 2-(Formamido)-N1-(5'-phosphoribosyl)acetamidine + L-Glutamate (R04463, EC 6.3.5.3). Catalysed by phosphoribosylformylglycinamidine synthase subunit PurS: CFRA_10030; phosphoribosylformylglycinamidine synthase subunit PurQ / glutaminase: CFRA_10025.
5. 2-(Formamido)-N1-(5'-phosphoribosyl)acetamidine => Aminoimidazole ribotide. ATP + 2-(Formamido)-N1-(5'-phosphoribosyl)acetamidine <=> ADP + Orthophosphate + Aminoimidazole ribotide (R04208, EC 6.3.3.1). Catalysed by phosphoribosylformylglycinamidine cyclo-ligase: CFRA_09970.
6. Aminoimidazole ribotide => 5-Carboxyamino-1-(5-phospho-D-ribosyl)imidazole. ATP + Aminoimidazole ribotide + HCO3- <=> ADP + Orthophosphate + 5-Carboxyamino-1-(5-phospho-D-ribosyl)imidazole (R07404, EC 6.3.4.18). Catalysed by 5-(carboxyamino)imidazole ribonucleotide synthase: CFRA_02860.
7. 5-Carboxyamino-1-(5-phospho-D-ribosyl)imidazole <=> 1-(5-Phospho-D-ribosyl)-5-amino-4-imidazolecarboxylate (R07405, EC 5.4.99.18). Catalysed by 5-(carboxyamino)imidazole ribonucleotide mutase: CFRA_02865.
8. 1-(5-Phospho-D-ribosyl)-5-amino-4-imidazolecarboxylate <=> 1-(5'-Phosphoribosyl)-5-amino-4-(N-succinocarboxamide)-imidazole. ATP + 1-(5-Phospho-D-ribosyl)-5-amino-4-imidazolecarboxylate + L-Aspartate <=> ADP + Orthophosphate + 1-(5'-Phosphoribosyl)-5-amino-4-(N-succinocarboxamide)-imidazole (R04591, EC 6.3.2.6). Catalysed by phosphoribosylaminoimidazole-succinocarboxamide synthase: CFRA_10065.
9. 1-(5'-Phosphoribosyl)-5-amino-4-(N-succinocarboxamide)-imidazole <=> 1-(5'-Phosphoribosyl)-5-amino-4-imidazolecarboxamide. 1-(5'-Phosphoribosyl)-5-amino-4-(N-succinocarboxamide)-imidazole <=> Fumarate + 1-(5'-Phosphoribosyl)-5-amino-4-imidazolecarboxamide (R04559, EC 4.3.2.2). Catalysed by adenylosuccinate lyase: CFRA_10070.
10. 1-(5'-Phosphoribosyl)-5-amino-4-imidazolecarboxamide => 1-(5'-Phosphoribosyl)-5-formamido-4-imidazolecarboxamide. 10-Formyltetrahydrofolate + 1-(5'-Phosphoribosyl)-5-amino-4-imidazolecarboxamide <=> Tetrahydrofolate + 1-(5'-Phosphoribosyl)-5-formamido-4-imidazolecarboxamide (R04560, EC 2.1.2.3). Catalysed by phosphoribosylaminoimidazolecarboxamide formyltransferase / IMP cyclohydrolase: purH (CFRA_03520).
11. 1-(5'-Phosphoribosyl)-5-formamido-4-imidazolecarboxamide <=> IMP. IMP + H2O <=> 1-(5'-Phosphoribosyl)-5-formamido-4-imidazolecarboxamide (R01127, EC 3.5.4.10). Catalysed by phosphoribosylaminoimidazolecarboxamide formyltransferase / IMP cyclohydrolase: purH.

## Adenine ribonucleotide degradation, AMP => Urate (module M00958, partly present)
1. AMP => IMP. Reaction R00181. No gene is listed for this step.
2. IMP => Inosine. IMP + H2O <=> Inosine + Orthophosphate (R01126, EC 3.1.3.5). Catalysed by 5'-nucleotidase: CFRA_08550.
3. From the substrate of step 1: AMP => Adenosine. AMP + H2O <=> Adenosine + Orthophosphate (R00183, EC 3.1.3.5). Catalysed by 5'-nucleotidase: CFRA_08550.
4. Adenosine => Inosine. Adenosine + H2O <=> Inosine + Ammonia (R01560, EC 3.5.4.4). Catalysed by purine-nucleoside/S-methyl-5'-thioadenosine phosphorylase / adenosine deaminase: CFRA_08060.
5. Inosine <=> Hypoxanthine. Inosine + Orthophosphate <=> Hypoxanthine + alpha-D-Ribose 1-phosphate (R01863, EC 2.4.2.1). Catalysed by purine-nucleoside phosphorylase: CFRA_01805; purine-nucleoside/S-methyl-5'-thioadenosine phosphorylase / adenosine deaminase: CFRA_08060.
6. Hypoxanthine => Xanthine. Reaction R01768 or R01769. No gene is listed for this step.
7. Xanthine => Urate. Reaction R02103 or R02107. No gene is listed for this step.

## Guanine ribonucleotide degradation, GMP => Urate (module M00959, partly present)
1. GMP => Guanosine. GMP + H2O <=> Guanosine + Orthophosphate (R01227, EC 3.1.3.5). Catalysed by 5'-nucleotidase: CFRA_08550.
2. Guanosine <=> Guanine. Guanosine + Orthophosphate <=> Guanine + alpha-D-Ribose 1-phosphate (R02147, EC 2.4.2.1). Catalysed by purine-nucleoside phosphorylase: CFRA_01805; purine-nucleoside/S-methyl-5'-thioadenosine phosphorylase / adenosine deaminase: CFRA_08060.
3. Guanine => Xanthine. Reaction R01676. No gene is listed for this step.
4. Xanthine => Urate. Reaction R02103 or R02107. No gene is listed for this step.

## Further reactions
  D-Ribose 5-phosphate => 5-Phospho-alpha-D-ribose 1-diphosphate. ATP + D-Ribose 5-phosphate <=> AMP + 5-Phospho-alpha-D-ribose 1-diphosphate (R01049, EC 2.7.6.1). Catalysed by ribose-phosphate pyrophosphokinase: CFRA_03870.
  1-(5'-Phosphoribosyl)-5-amino-4-imidazolecarboxamide <=> 5-Amino-4-imidazolecarboxyamide. 1-(5'-Phosphoribosyl)-5-amino-4-imidazolecarboxamide + Diphosphate <=> 5-Amino-4-imidazolecarboxyamide + 5-Phospho-alpha-D-ribose 1-diphosphate (R04378, EC 2.4.2.7). Catalysed by adenine phosphoribosyltransferase: CFRA_05145.
  AMP => Adenine. AMP + H2O <=> Adenine + D-Ribose 5-phosphate (R00182, EC 3.2.2.4). Catalysed by AMP nucleosidase: CFRA_00295.
  Hypoxanthine => IMP. IMP + Diphosphate <=> Hypoxanthine + 5-Phospho-alpha-D-ribose 1-diphosphate (R01132, EC 2.4.2.8). Catalysed by hypoxanthine phosphoribosyltransferase: CFRA_10355.
  Adenine <=> Deoxyadenosine. Deoxyadenosine + Orthophosphate <=> Adenine + 2-Deoxy-D-ribose 1-phosphate (R02557, EC 2.4.2.1). Catalysed by purine-nucleoside phosphorylase: CFRA_01805.
  dAMP <=> dADP. ATP + dAMP <=> ADP + dADP (R01547, EC 2.7.4.3). Catalysed by adenylate kinase: CFRA_02185.
  dAMP <=> Deoxyadenosine. dAMP + H2O <=> Deoxyadenosine + Orthophosphate (R02088, EC 3.1.3.5). Catalysed by 5'-nucleotidase: CFRA_08550.
  Deoxyinosine <=> Hypoxanthine. Deoxyinosine + Orthophosphate <=> Hypoxanthine + 2-Deoxy-D-ribose 1-phosphate (R02748, EC 2.4.2.1). Catalysed by purine-nucleoside phosphorylase: CFRA_01805.
  AMP <=> Adenine. AMP + Diphosphate <=> Adenine + 5-Phospho-alpha-D-ribose 1-diphosphate (R00190, EC 2.4.2.7). Catalysed by adenine phosphoribosyltransferase: CFRA_05145.
  Adenosine <=> Adenine. Adenosine + Orthophosphate <=> Adenine + alpha-D-Ribose 1-phosphate (R01561, EC 2.4.2.1). Catalysed by purine-nucleoside phosphorylase: CFRA_01805; purine-nucleoside/S-methyl-5'-thioadenosine phosphorylase / adenosine deaminase: CFRA_08060.
  Xanthine => Xanthosine 5'-phosphate. Xanthosine 5'-phosphate + Diphosphate <=> Xanthine + 5-Phospho-alpha-D-ribose 1-diphosphate (R02142, EC 2.4.2.8). Catalysed by hypoxanthine phosphoribosyltransferase: CFRA_10355.
  Xanthosine 5'-phosphate => Xanthosine. Xanthosine 5'-phosphate + H2O <=> Xanthosine + Orthophosphate (R02719, EC 3.1.3.5). Catalysed by 5'-nucleotidase: CFRA_08550.
  Xanthosine <=> Xanthine. Xanthosine + Orthophosphate <=> Xanthine + alpha-D-Ribose 1-phosphate (R02297, EC 2.4.2.1). Catalysed by purine-nucleoside phosphorylase: CFRA_01805.
  ATP => 3',5'-Cyclic AMP. ATP <=> 3',5'-Cyclic AMP + Diphosphate (R00089, EC 4.6.1.1). Catalysed by adenylate cyclase: CFRA_01320.
  ATP => dATP. ATP + Formate <=> dATP + CO2 + H2O (R11634, EC 1.1.98.6). Catalysed by ribonucleoside-triphosphate reductase (formate): CFRA_09425.
  Guanine => GMP. GMP + Diphosphate <=> Guanine + 5-Phospho-alpha-D-ribose 1-diphosphate (R01229, EC 2.4.2.8). Catalysed by hypoxanthine phosphoribosyltransferase: CFRA_10355.
  dGTP => dGMP. dGTP + H2O <=> dGMP + Diphosphate (R01855, EC 3.6.1.-). Catalysed by XTP/dITP diphosphohydrolase: CFRA_09610.
  dGMP <=> Deoxyguanosine. dGMP + H2O <=> Deoxyguanosine + Orthophosphate (R01968, EC 3.1.3.5). Catalysed by 5'-nucleotidase: CFRA_08550.
  dGMP <=> dGDP. ATP + dGMP <=> ADP + dGDP (R02090, EC 2.7.4.8). Catalysed by guanylate kinase: CFRA_05380.
  N6-Succino-2-amino-2'-deoxyadenylate => dZMP. N6-Succino-2-amino-2'-deoxyadenylate <=> dZMP + Fumarate (R12851, EC 4.3.2.2). Catalysed by adenylosuccinate lyase: CFRA_10070.
  dZMP => dZDP. dZMP + ATP <=> dZDP + ADP (R12852, EC 2.7.4.8). Catalysed by guanylate kinase: CFRA_05380.
  dZDP => dZTP. dZDP + ATP <=> dZTP + ADP (R12853, EC 2.7.4.6). Catalysed by nucleoside-diphosphate kinase: CFRA_09060.
  Deoxyguanosine <=> Guanine. Deoxyguanosine + Orthophosphate <=> Guanine + 2-Deoxy-D-ribose 1-phosphate (R01969, EC 2.4.2.1). Catalysed by purine-nucleoside phosphorylase: CFRA_01805.
  dGTP => Deoxyguanosine. dGTP + H2O <=> Deoxyguanosine + Triphosphate (R01856, EC 3.1.5.1). Catalysed by dGTPase: CFRA_08635.
  GTP => Guanosine 3'-diphosphate 5'-triphosphate. ATP + GTP <=> AMP + Guanosine 3'-diphosphate 5'-triphosphate (R00429, EC 2.7.6.5). Catalysed by GTP diphosphokinase / guanosine-3',5'-bis(diphosphate) 3'-diphosphatase: CFRA_05150.
  Guanosine 3'-diphosphate 5'-triphosphate <=> Guanosine 3',5'-bis(diphosphate). Guanosine 3'-diphosphate 5'-triphosphate + H2O <=> Guanosine 3',5'-bis(diphosphate) + Orthophosphate (R03409, EC 3.6.1.11, 3.6.1.40). Catalysed by exopolyphosphatase / guanosine-5'-triphosphate,3'-diphosphate pyrophosphatase: CFRA_01525, CFRA_03960.
  Guanosine 3',5'-bis(diphosphate) <=> GDP. Guanosine 3',5'-bis(diphosphate) + H2O <=> GDP + Diphosphate (R00336, EC 3.1.7.2). Catalysed by GTP diphosphokinase / guanosine-3',5'-bis(diphosphate) 3'-diphosphatase: CFRA_05150.
  GTP => 3',5'-Cyclic GMP. GTP <=> 3',5'-Cyclic GMP + Diphosphate (R00434, EC 4.6.1.1). Catalysed by adenylate cyclase: CFRA_01320.
  GTP => dGTP. GTP + Formate <=> dGTP + CO2 + H2O (R11633, EC 1.1.98.6). Catalysed by ribonucleoside-triphosphate reductase (formate): CFRA_09425.
  IDP <=> ITP. ATP + IDP <=> ADP + ITP (R00722, EC 2.7.4.6). Catalysed by nucleoside-diphosphate kinase: CFRA_09060.
  ITP => IMP. ITP + H2O <=> IMP + Diphosphate (R00720, EC 3.6.1.66). Catalysed by XTP/dITP diphosphohydrolase: CFRA_09610.
  alpha-D-Ribose 1-phosphate <=> D-Ribose 5-phosphate (R01057, EC 5.4.2.2). Catalysed by phosphoglucomutase: CFRA_09780.
  XTP => Xanthosine 5'-phosphate. XTP + H2O <=> Xanthosine 5'-phosphate + Diphosphate (R02720, EC 3.6.1.66). Catalysed by XTP/dITP diphosphohydrolase: CFRA_09610.
  dIDP <=> dITP. ATP + dIDP <=> ADP + dITP (R03530, EC 2.7.4.6). Catalysed by nucleoside-diphosphate kinase: CFRA_09060.
  dITP => 2'-Deoxyinosine 5'-phosphate. dITP + H2O <=> 2'-Deoxyinosine 5'-phosphate + Diphosphate (R03531, EC 3.6.1.66). Catalysed by XTP/dITP diphosphohydrolase: CFRA_09610.
  Sulfate => Adenylyl sulfate. ATP + Sulfate <=> Diphosphate + Adenylyl sulfate (R00529, EC 2.7.7.4). Catalysed by sulfate adenylyltransferase subunit 1: CFRA_10750; sulfate adenylyltransferase subunit 2: CFRA_10755.

## Compounds on the reference map, across all species
ATP; ADP; CO2; Ammonia; AMP; GDP; Glycine; DNA; GTP; RNA; Glyoxylate; 3'-Phosphoadenylyl sulfate; Adenosine 3',5'-bisphosphate; Sulfate; L-Glutamine; ITP; Urea; IDP; D-Ribose 5-phosphate; 5-Phospho-alpha-D-ribose 1-diphosphate; IMP; dATP; GMP; Adenine; Carbamoyl phosphate; dADP; Oxalate; Adenosine; Adenylyl sulfate; Guanine; Hypoxanthine; dGTP; HCO3-; Inosine; ADP-ribose; Deoxyguanosine; dAMP; dGDP; dGMP; Urate; Xanthine; Guanosine; Allantoate; Deoxyadenosine; 3',5'-Cyclic AMP; (S)-Ureidoglycolate; alpha-D-Ribose 1-phosphate; Xanthosine 5'-phosphate; XTP; Oxalureate; 3',5'-Cyclic GMP; Guanosine 3',5'-bis(diphosphate); P1,P4-Bis(5'-adenosyl)tetraphosphate; P1,P4-Bis(5'-guanosyl) tetraphosphate; dIDP; dITP; 3'-AMP; Oxamate; Xanthosine; (S)-Ureidoglycine; (R)(-)-Allantoin; (S)-Allantoin; 2',3'-Cyclic AMP; N-Formiminoglycine; 5-Phosphoribosylamine; Aminoimidazole ribotide; Adenosine tetraphosphate; Inosine 5'-tetraphosphate; N6-(1,2-Dicarboxyethyl)-AMP; 5'-Phosphoribosylglycinamide; 5-Amino-4-imidazolecarboxyamide; 5'-Phosphoribosyl-N-formylglycinamide; P1,P4-Bis(5'-xanthosyl) tetraphosphate; Guanosine 3'-diphosphate 5'-triphosphate; 2-(Formamido)-N1-(5'-phosphoribosyl)acetamidine; 1-(5'-Phosphoribosyl)-5-amino-4-imidazolecarboxamide; 1-(5'-Phosphoribosyl)-5-formamido-4-imidazolecarboxamide; 1-(5-Phospho-D-ribosyl)-5-amino-4-imidazolecarboxylate; 1-(5'-Phosphoribosyl)-5-amino-4-(N-succinocarboxamide)-imidazole; 5-Aminoimidazole; Deoxyinosine; Urate-3-ribonucleoside; 5-Ureido-4-imidazole carboxylate; 5-Amino-4-imidazole carboxylate; Acetyl adenylate; Guanosine 3'-phosphate; 2',3'-Cyclic GMP; Imidazolone; 2'-Deoxyinosine 5'-phosphate; P1,P3-Bis(5'-adenosyl) triphosphate; 5'-Benzoylphosphoadenosine; 5'-Butyrylphosphoinosine; 5-Hydroxyisourate; 5-Hydroxy-2-oxo-4-ureido-2,5-dihydro-1H-imidazole-5-carboxylate; 5-Carboxyamino-1-(5-phospho-D-ribosyl)imidazole; N6-Succino-2-amino-2'-deoxyadenylate; dZMP; dZDP; dZTP; 8-Hydroxyadenine; 2,8-Dihydroxyadenine

## Modules complete in this genome
  Adenine ribonucleotide biosynthesis, IMP => ADP,ATP (M00049)
  Guanine ribonucleotide biosynthesis, IMP => GDP,GTP (M00050)
  Deoxyribonucleotide biosynthesis, ADP/GDP/CDP/UDP => dATP/dGTP/dCTP/dUTP (M00053)
  PRPP biosynthesis, ribose-5P => PRPP (M00005)

## Related pathways
  Pentose phosphate pathway; Arginine biosynthesis; Alanine, aspartate and glutamate metabolism; Glycine, serine and threonine metabolism; Histidine metabolism; Glyoxylate and dicarboxylate metabolism; Thiamine metabolism; Riboflavin metabolism; Folate biosynthesis
